Phospholipid biosynthesis in Alicyclobacillus acidocaldarius sub acidocaldarius Tc-4-1

Genome GCF_000219875.1 (Bacilli); 6 of 8 orthologous groups present.

- PlsC, 1-acyl-sn-glycerol-3-phosphate acyltransferase (COG0204; EC 2.3.1.51): TC41_RS07395 (WP_237699851.1, 169 aa)
  a 1-acyl-sn-glycero-3-phosphate + an acyl-CoA = a 1,2-diacyl-sn-glycero-3-phosphate + CoA
- CdsA, CDP-diglyceride synthetase (COG0575; EC 2.7.7.41): TC41_RS06290 (WP_041695738.1, 264 aa)
  a 1,2-diacyl-sn-glycero-3-phosphate + CTP + H(+) = a CDP-1,2-diacyl-sn-glycerol + diphosphate
- Cls, Phosphatidylserine/phosphatidylglycerophosphate/cardiolipin synthase (COG1502; EC 2.7.8.8): TC41_RS00420 (WP_014462989.1, 433 aa), TC41_RS04720 (WP_237700034.1, 369 aa), TC41_RS09115 (WP_014464744.1, 482 aa)
  a CDP-1,2-diacyl-sn-glycerol + L-serine = a 1,2-diacyl-sn-glycero-3-phospho-L-serine + CMP + H(+)
- Psd, Phosphatidylserine decarboxylase (COG0688; EC 4.1.1.65): TC41_RS05820 (WP_237700044.1, 214 aa)
  a 1,2-diacyl-sn-glycero-3-phospho-L-serine + H(+) = a 1,2-diacyl-sn-glycero-3-phosphoethanolamine + CO2
- PgsA, Phosphatidylglycerophosphate synthase (COG0558; EC 2.7.8.5): TC41_RS07020 (WP_014464324.1, 236 aa), TC41_RS14270 (WP_014465769.1, 179 aa)
  a CDP-1,2-diacyl-sn-glycerol + sn-glycerol 3-phosphate = a 1,2-diacyl-sn-glycero-3-phospho-(1'-sn-glycero-3'-phosphate) + CMP + H(+)
- PgpB, Membrane-associated phospholipid phosphatase (COG0671; EC 3.1.3.27): TC41_RS04725 (WP_014463877.1, 199 aa), TC41_RS13580 (WP_237700126.1, 218 aa), TC41_RS15330 (WP_014463371.1, 231 aa)
  a 1,2-diacyl-sn-glycero-3-phospho-(1'-sn-glycero-3'-phosphate) + H2O = a 1,2-diacyl-sn-glycero-3-phospho-(1'-sn-glycerol) + phosphate
Not found in this genome: PlsB (COG2937), PgpA (COG1267)
